AMP biosynthesis via salvage pathway in Stutzerimonas stutzeri ATCC 17588 = LMG 11199

Class: Purine metabolism. Proteins placed by automatic annotation (unreviewed entries).

Sub-pathway: AMP from ADP
Step 1 of 1: adenylate kinase (EC 2.7.4.3). Genes: adk (PSTAB_2730, A0A4P1S8V1)
  AMP + ATP = 2 ADP [RHEA:12973]

Sub-pathway: AMP from adenine
Step 1 of 1: adenine phosphoribosyltransferase (EC 2.4.2.7). Genes: apt (PSTAB_1726, A0A4P1S8G3)
  AMP + diphosphate = 5-phospho-alpha-D-ribose 1-diphosphate + adenine [RHEA:16609]
